# Phytohormone action > gibberellin > biosynthesis > ent-kaurene synthase

Organism: Solanum lycopersicum
Source: MapMan bin assignment (PLAZA 5.0)

Genes assigned to this bin (4):
PHS1, Solyc03g124068.1, Solyc08g005640.4, Solyc08g005720.4

Identifier: 11.6.1.2
Parent bin: Phytohormone action > gibberellin > biosynthesis
